Urate degradation in Acidovorax kalamii

Class: Purine metabolism. Proteins placed by automatic annotation (unreviewed entries).

Other members. Genes: uraD (CBY09_04625, A0A235EQ44)
